Organism: Petunia axillaris
Source: MapMan bin assignment (PLAZA 5.0)

Genes assigned to this bin (3):
- Peaxi162Scf00809g00432
- Peaxi162Scf00003g00489
- Peaxi162Scf00234g00315

MapMan bin: Solute transport > carrier-mediated transport > APC superfamily > aromatic amino acid transporter (HAAAP)
Identifier: 24.2.3.8
Parent bin: Solute transport > carrier-mediated transport > APC superfamily
